Tryptophan metabolism - Polaromonas vacuolata
KEGG pathway pvac00380
Organism: Polaromonas vacuolata (Prokaryotes > Bacteria > Betaproteobacteria > Polaromonas)
Projected from a reference pathway through KEGG orthologs, so not all of it need apply to this organism.
Class: Metabolism > Amino acid metabolism

[Reactions]
3-Hydroxyanthranilate => Cinnavalininate. 2 3-Hydroxyanthranilate + 4 Oxygen <=> Cinnavalininate + 2 Superoxide + 2 Hydrogen peroxide + 2 H+ (R02670, EC 1.11.1.21, 1.11.1.6). Catalysed by catalase: HC248_01314, katB (HC248_02377), srpA_2 (HC248_03014); catalase-peroxidase: katG (HC248_00124).
Indole-3-acetaldehyde => Indole-3-acetate. Indole-3-acetaldehyde + NAD+ + H2O <=> Indole-3-acetate + NADH + H+ (R02678, EC 1.2.1.3). Catalysed by aldehyde dehydrogenase (NAD+): ald (HC248_01696), puuC (HC248_02097).
(Indol-3-yl)acetamide => Indole-3-acetate. (Indol-3-yl)acetamide + H2O <=> Indole-3-acetate + Ammonia (R03096, EC 3.5.1.4). Catalysed by amidase: gatA_2 (HC248_00920), gatA_4 (HC248_03321).
3-Indoleacetonitrile => (Indol-3-yl)acetamide. (Indol-3-yl)acetamide <=> 3-Indoleacetonitrile + H2O (R04020, EC 4.2.1.84). Catalysed by nitrile hydratase subunit alpha: nhhA (HC248_01195); nitrile hydratase subunit beta: HC248_01193.
2-Oxoadipate => Glutaryl-CoA. 2-Oxoadipate + CoA + NAD+ <=> Glutaryl-CoA + CO2 + NADH + H+ (R01933, EC 1.2.1.-). Catalysed by dihydrolipoyl dehydrogenase: lpd_2 (HC248_01250), lpdA (HC248_02186); 2-oxoglutarate dehydrogenase E2 component (dihydrolipoamide succinyltransferase): sucB (HC248_01249).
Glutaryl-CoA => Crotonoyl-CoA. Glutaryl-CoA + Electron-transferring flavoprotein <=> Crotonoyl-CoA + Reduced electron-transferring flavoprotein + CO2 (R02488, EC 1.3.8.6). Catalysed by glutaryl-CoA dehydrogenase: HC248_00915.
Crotonoyl-CoA => (S)-3-Hydroxybutanoyl-CoA. (S)-3-Hydroxybutanoyl-CoA <=> Crotonoyl-CoA + H2O (R03026, EC 4.2.1.17). Catalysed by enoyl-CoA hydratase: echA8_2 (HC248_02774).
Acetoacetyl-CoA => Acetyl-CoA. 2 Acetyl-CoA <=> CoA + Acetoacetyl-CoA (R00238, EC 2.3.1.9). Catalysed by acetyl-CoA C-acetyltransferase: phaA (HC248_01596), HC248_02860, thlA (HC248_03114).
5-Hydroxyindoleacetaldehyde => 5-Hydroxyindoleacetate. 5-Hydroxyindoleacetaldehyde + NAD+ + H2O <=> 5-Hydroxyindoleacetate + H+ + NADH (R04903, EC 1.2.1.3). Catalysed by aldehyde dehydrogenase (NAD+): ald, puuC.
